A KEGG organism pathway
Organism: Caulobacter henricii (Prokaryotes > Bacteria > Alphaproteobacteria > Caulobacter)
Projected from a reference pathway through KEGG orthologs, so not all of it need apply to this organism.

Genes:
* AQ619_09000: transcription-repair coupling factor [K03723; EC 5.6.2.4]
* AQ619_04570: ABC-ATPase UvrA [K03701]
* AQ619_14320: excinuclease ABC subunit B [K03702]
* AQ619_13895: excinuclease ABC subunit C [K03703]
* AQ619_11190: DNA helicase II [K03657; EC 5.6.2.4]
* AQ619_07320: hypothetical protein [K03657; EC 5.6.2.4]
* AQ619_16260: DNA polymerase I [K02335; EC 2.7.7.7]
* AQ619_11215: DNA ligase [K01972; EC 6.5.1.2]

This pathway is Nucleotide excision repair - Caulobacter henricii.
KEGG pathway chq03420
Class: Genetic Information Processing > Replication and repair

Nucleotide excision repair (NER) is a mechanism to recognize and repair bulky DNA damage caused by compounds, environmental carcinogens, and exposure to UV-light. In humans hereditary defects in the NER pathway are linked to at least three diseases: xeroderma pigmentosum (XP), Cockayne syndrome (CS), and trichothiodystrophy (TTD). The repair of damaged DNA involves at least 30 polypeptides within two different sub-pathways of NER known as transcription-coupled repair (TCR-NER) and global genome repair (GGR-NER). TCR refers to the expedited repair of lesions located in the actively transcribed strand of genes by RNA polymerase II (RNAP II). In GGR-NER the first step of damage recognition involves XPC-hHR23B complex together with XPE complex (in prokaryotes, uvrAB complex). The following steps of GGR-NER and TCR-NER are similar.
